DNA damage response > homologous recombination repair (HR) > Smc5-Smc6 complex > NSE5-NSE6 subcomplex
Marchantia polymorpha, MapMan bin assignment (PLAZA 5.0)

Identifier: 14.3.6.3
Parent bin: DNA damage response > homologous recombination repair (HR) > Smc5-Smc6 complex
Child terms with annotated genes: DNA damage response > homologous recombination repair (HR) > Smc5-Smc6 complex > NSE5-NSE6 subcomplex > component NSE5 (1); DNA damage response > homologous recombination repair (HR) > Smc5-Smc6 complex > NSE5-NSE6 subcomplex > component NSE6/SNI1 (1)

DNA damage response > homologous recombination repair (HR) > Smc5-Smc6 complex > NSE5-NSE6 subcomplex > component NSE5 (1):
- Mapoly0094s0062

DNA damage response > homologous recombination repair (HR) > Smc5-Smc6 complex > NSE5-NSE6 subcomplex > component NSE6/SNI1 (1):
- Mapoly0071s0015
